7-cyano-7-deazaguanine biosynthesis in Nitrincola tibetensis

Class: Purine metabolism. Proteins placed by automatic annotation (unreviewed entries).

Member: 6-carboxytetrahydropterin synthase (EC 4.1.2.50). Genes: DN062_17280 (A0A364NHP5)
  7,8-dihydroneopterin 3'-triphosphate + H2O = 6-carboxy-5,6,7,8-tetrahydropterin + triphosphate + acetaldehyde + 2 H(+) [RHEA:27966]
Member: 7-carboxy-7-deazaguanine synthase (EC 4.3.99.3). Genes: queE (DN062_12005, A0A364NL04)
  6-carboxy-5,6,7,8-tetrahydropterin + H(+) = 7-carboxy-7-carbaguanine + NH4(+) [RHEA:27974]
Member: 7-cyano-7-deazaguanine synthase (EC 6.3.4.20). Genes: queC (DN062_06750, A0A364NNK9)
  7-carboxy-7-carbaguanine + NH4(+) + 2 ATP = 7-cyano-7-carbaguanine + 2 AMP + 2 diphosphate + 2 H(+) [RHEA:27982]
